Organism: Salvia bowleyana
Source: MapMan bin assignment (PLAZA 5.0)

Component CstF64/Rna15 (2):
SalBow4G1869, SalBow8G2839

Component CstF50 (1):
SalBow5G3990

MapMan bin: RNA processing > RNA 3'-end processing > mRNA polyadenylation > Cleavage Stimulatory Factor (CstF) complex
Identifier: 16.3.1.3
Parent bin: RNA processing > RNA 3'-end processing > mRNA polyadenylation
Child terms with annotated genes: RNA processing > RNA 3'-end processing > mRNA polyadenylation > Cleavage Stimulatory Factor (CstF) complex > component CstF64/Rna15 (2); RNA processing > RNA 3'-end processing > mRNA polyadenylation > Cleavage Stimulatory Factor (CstF) complex > component CstF50 (1)
